EMBL GEMs Neptuniibacter marinus ATR 1 1: Cofactor and Prosthetic Group Biosynthesis
Organism: Neptuniibacter marinus ATR 1 1
125 reactions and 113 genes.
The model file names no subsystems; reactions are grouped by the subsystem or pathway that their identifiers have in BiGG, VMH, KEGG or MetaCyc, so a group may be only a fragment of its pathway.

- 4-amino-4-deoxychorismate => 4-Aminobenzoate + H+ + Pyruvate in the cytosol. 4-aminobenzoate synthase (EC 4.1.3.38), encoded by WP_067864840.1 or WP_067864843.1.
- 4-Aminobenzoate + 6-hydroxymethyl-dihydropterin pyrophosphate => Dihydropteroate + Diphosphate in the cytosol. Dihydropteroate synthase (EC 2.5.1.15), encoded by WP_067868194.1.
- ATP + Dihydropteroate + L-Glutamate => ADP + 7,8-Dihydrofolate + H+ + Phosphate in the cytosol. Dihydrofolate synthase (EC 6.3.2.17), encoded by WP_067864021.1.
- 7,8-Dihydrofolate + H+ + NADPH <=> NADP+ + 5,6,7,8-Tetrahydrofolate in the cytosol. Dihydrofolate reductase (EC 1.5.1.3), encoded by WP_067862922.1.
- Glyceraldehyde 3-phosphate + H+ + Pyruvate => CO2 + 1-deoxy-D-xylulose 5-phosphate in the cytosol. 1-deoxy-D-xylulose 5-phosphate synthase (EC 2.2.1.7), encoded by WP_067862607.1.
- 1-deoxy-D-xylulose 5-phosphate + NAD+ + O-Phospho-4-hydroxy-L-threonine => CO2 + H+ + 2 H2O + NADH + Pyridoxine 5'-phosphate + Phosphate in the cytosol. Pyridoxine 5'-phosphate synthase, encoded by WP_067865246.1 and WP_067869006.1.
- O2 + Pyridoxine 5'-phosphate => Hydrogen peroxide + Pyridoxal 5'-phosphate in the cytosol. Pyridoxine 5'-phosphate oxidase (EC 1.4.3.5), encoded by WP_067865802.1 or WP_067865925.1.
- D-Alanine + Pyridoxal 5'-phosphate => Pyridoxamine 5'-phosphate + Pyruvate in the cytosol. D-alanine transaminase, encoded by WP_067862623.1.
- H2O + Pyridoxamine 5'-phosphate => Phosphate + Pyridoxamine in the cytosol. Hypothetical enyme (EC 3.1.3.74), no gene assigned.
- H2O + O2 + Pyridoxamine 5'-phosphate => Hydrogen peroxide + Ammonium + Pyridoxal 5'-phosphate in the cytosol. Pyridoxamine 5'-phosphate oxidase (EC 1.4.3.5), encoded by WP_067865802.1 or WP_067865925.1.
- L-Alanine + Pyridoxal 5'-phosphate => Pyridoxamine 5'-phosphate + Pyruvate in the cytosol. Alanine transaminase, encoded by WP_067862623.1.
- ATP + L-Cysteine + 1-deoxy-D-xylulose 5-phosphate + L-Tyrosine => 4-Methyl-5-(2-phosphoethyl)-thiazole + L-Alanine + AMP + CO2 + H+ + H2O + Diphosphate + 4-Hydroxy-benzyl alcohol in the cytosol. Thiazole phosphate synthesis, encoded by WP_067862612.1 or WP_067862746.1.
- 2-Methyl-4-amino-5-hydroxymethylpyrimidine diphosphate + 4-Methyl-5-(2-phosphoethyl)-thiazole + H+ => Diphosphate + Thiamin monophosphate in the cytosol. Thiamine-phosphate diphosphorylase (EC 2.5.1.3), encoded by WP_067869275.1.
- ATP + Thiamin monophosphate => ADP + Thiamine diphosphate in the cytosol. Thiamine-phosphate kinase (EC 2.7.4.16), encoded by WP_067862612.1 or WP_067867175.1.
- H2O + Thiamine diphosphate => H+ + Phosphate + Thiamin monophosphate in the cytosol. Thiamin pyrophosphatase (EC 3.6.1.15), encoded by WP_067865541.1.
- ATP + Dehydroglycine + 1-deoxy-D-xylulose 5-phosphate + H+ + IscS with bound sulfur + NADPH => 4-Methyl-5-(2-phosphoethyl)-thiazole + AMP + CO2 + 2 H2O + IscS sulfur acceptor protein + NADP+ + Diphosphate in the cytosol. Thiazole phosphate synthesis, no gene assigned.
- L-Cysteine + IscS sulfur acceptor protein => L-Alanine + IscS with bound sulfur in the cytosol. ISC Cysteine desulfuration, encoded by WP_067869941.1.
- [2Fe-1S] desulfurated iron-sulfur cluster + IscS with bound sulfur + IscU scaffold protein => 4 H+ + IscS sulfur acceptor protein + IscU with bound [2Fe-2S] cluster in the cytosol. ISC [2Fe-2S] regeneration, encoded by WP_067869938.1 and WP_067869941.1.
- FADH2 + 2 Fe2+ + 2 IscS with bound sulfur + IscU with bound [2Fe-2S] cluster => FAD + 6 H+ + 2 IscS sulfur acceptor protein + IscU with two bound [2Fe-2S] clusters in the cytosol. ISC [2Fe-2S] Synthesis II, encoded by WP_067866692.1 and WP_067869938.1 and WP_067869941.1.
- FADH2 + 2 H+ + IscU with two bound [2Fe-2S] clusters => FAD + IscU with bound [4Fe-4S] cluster in the cytosol. ISC [4Fe-4S] Reduction, encoded by WP_067869938.1.
- 4 H+ + IscU with bound [4Fe-4S] cluster => [4Fe-4S] iron-sulfur cluster + IscU scaffold protein in the cytosol. ISC [4Fe-4S] Transfer, encoded by WP_067869935.1 and WP_067869938.1.
- [4Fe-4S] iron-sulfur cluster + 2 S-Adenosyl-L-methionine + H+ + NAD+ + Octanoate (protein bound) => [2Fe-2S] iron-sulfur cluster + 2 5'-Deoxyadenosine + 2 Fe2+ + Lipoate (protein bound) + 2 L-Methionine + NADH in the cytosol. Lipoate synthase, encoded by WP_067866075.1.
- [2Fe-2S] iron-sulfur cluster + S-Adenosyl-L-methionine + Dethiobiotin => [2Fe-1S] desulfurated iron-sulfur cluster + Biotin + 5'-Deoxyadenosine + H+ + L-Methionine in the cytosol. Biotin synthase, encoded by WP_067867681.1.
- Dethiobiotin + 2 Sulfur <=> Biotin + Hydrogen sulfide in the cytosol. Biotin synthase (EC 2.8.1.6), no gene assigned.
- 5'-Deoxyadenosine + H2O => 5'-deoxyribose + Adenine in the cytosol. 5'-deoxyadenosine nuclosidase, no gene assigned.
- Fe2+ + Protoporphyrin => 2 H+ + Protoheme in the cytosol. Ferrochelatase (EC 4.99.1.1), encoded by WP_067862173.1.
- Fe2+ + Sirohydrochlorin => 3 H+ + Siroheme in the cytosol. Sirohydrochlorin ferrochelatase (EC 4.99.1.4), encoded by WP_067862286.1.
- 4 H+ + IscU with bound [2Fe-2S] cluster => [2Fe-2S] iron-sulfur cluster + IscU scaffold protein in the cytosol. ISC [2Fe-2S] Transfer, encoded by WP_067869935.1 and WP_067869938.1.
- IscS with bound sulfur + MoaD Protein with bound AMP + NADH => AMP + IscS sulfur acceptor protein + MoaD Protein with thiocarboxylate + NAD+ in the cytosol. MoaD sulfuration (nadh, assumed), encoded by WP_067862795.1 and WP_067869941.1.
- Cyclic pyranopterin monophosphate + Cu2+ + 2 MoaD Protein with thiocarboxylate => 5 H+ + 2 MoaD Protein with carboxylate + Molybdopterin in the cytosol. Molybdopterin synthase, encoded by WP_067862795.1 and WP_067865538.1.
- ATP + H+ + MoaD Protein with carboxylate => MoaD Protein with bound AMP + Diphosphate in the cytosol. Molybdopterin synthase sulfurylase, encoded by WP_067866563.1.
- ATP + H+ + Molybdopterin => Adenylated molybdopterin + Diphosphate in the cytosol. Molybdopterin adenylyltransferase (EC 2.7.7.75), encoded by WP_067862802.1.
- Molybdenum cofactor + Adenylated molybdopterin => AMP + Bis-molybdenum cofactor + Cu2+ in the cytosol. Bis-molybdenum cofactor synthase, encoded by WP_067862800.1.
- Bis-molybdenum cofactor + GTP + H+ => Bis-molybdopterin mono-guanine dinucleotide + Diphosphate in the cytosol. Bis-molybdopterin guanine dinucleotide synthase (single GDP), encoded by WP_075107940.1.
- Bis-molybdopterin mono-guanine dinucleotide + GTP + H+ => Bis-molybdopterin guanine dinucleotide + Diphosphate in the cytosol. Bis-molybdopterin guanine dinucleotide synthase, encoded by WP_075107940.1.
- 2 H+ + Molybdate + Adenylated molybdopterin => AMP + Cu2+ + H2O + Molybdenum cofactor in the cytosol. Molybdenum cofactor synthase, encoded by WP_067862800.1.
- 2-Demethylmenaquinone 8 + S-Adenosyl-L-methionine => S-Adenosyl-L-homocysteine + H+ + Menaquinone 8 in the cytosol. S-adenosylmethione:2-demethylmenaquinone methyltransferase, encoded by WP_067862676.1 or WP_067864869.1.
- 5-amino-1-(5-phospho-D-ribosyl)imidazole + H2O => 4-Amino-2-methyl-5-phosphomethylpyrimidine + 2 Formate + 4 H+ in the cytosol. 4-amino-2-methyl-5-phosphomethylpyrimidine synthetase, encoded by WP_067869370.1.
- 4-Amino-2-methyl-5-phosphomethylpyrimidine + ATP => 2-Methyl-4-amino-5-hydroxymethylpyrimidine diphosphate + ADP in the cytosol. Phosphomethylpyrimidine kinase (EC 2.7.4.7), encoded by WP_067869275.1.
- 2-Methyl-4-amino-5-hydroxymethylpyrimidine diphosphate + H2O => 4-Amino-2-methyl-5-phosphomethylpyrimidine + H+ + Phosphate in the cytosol. 2-Methyl-4-amino-5-hydroxymethylpyrimidine diphosphatase, encoded by WP_067865541.1.
- 5-amino-1-(5-phospho-D-ribosyl)imidazole + H2O + NAD+ => 4-Amino-2-methyl-5-phosphomethylpyrimidine + 2 Formate + 3 H+ + NADH in the cytosol. 4-amino-2-methyl-5-phosphomethylpyrimidine synthetase, encoded by WP_067869370.1.
- L-Aspartate + H+ => Beta-Alanine + CO2 in the cytosol. Aspartate 1-decarboxylase (EC 4.1.1.15), encoded by WP_067864057.1.
- Beta-Alanine + ATP + (R)-Pantoate => AMP + H+ + (R)-Pantothenate + Diphosphate in the cytosol. Pantothenate synthase (EC 6.3.2.1), encoded by WP_067868120.1.
- ATP + (R)-Pantothenate => D-4'-Phosphopantothenate + ADP + H+ in the cytosol. Pantothenate kinase (EC 2.7.1.33), encoded by WP_067862920.1.
- L-Aspartate + O2 => H+ + Hydrogen peroxide + Iminoaspartate in the cytosol. L-aspartate oxidase (EC 1.4.3.16), encoded by WP_067869036.1.
- Dihydroxyacetone phosphate + Iminoaspartate => 2 H2O + Phosphate + Quinolinate in the cytosol. Quinolinate synthase (EC 2.5.1.72), encoded by WP_067868299.1.
- 2 H+ + 5-Phospho-alpha-D-ribose 1-diphosphate + Quinolinate => CO2 + Nicotinate D-ribonucleotide + Diphosphate in the cytosol. Nicotinate-nucleotide diphosphorylase (carboxylating) (EC 2.4.2.19), encoded by WP_067862375.1.
- L-Cysteine + Dethiobiotin => L-Alanine + Biotin + 2 H+ in the cytosol. Biotin synthase (ala-L producing), encoded by WP_067867681.1.
- S-Adenosyl-L-methionine + Dethiobiotin + Sulfur => Biotin + 5'-Deoxyadenosine + H+ + L-Methionine in the cytosol. Biotin synthase (EC 2.8.1.6), encoded by WP_067867681.1.
- ATP + Cobinamide + H+ <=> Adenosyl cobinamide + Inorganic triphosphate in the cytosol. Cobinamide adenyltransferase (EC 2.5.1.17), encoded by WP_067861728.1.
- ATP + Cob(I)alamin + H+ <=> Adenosylcobalamin + Inorganic triphosphate in the cytosol. Cob(I)alamin adenosyltransferase (EC 2.5.1.17), encoded by WP_067861728.1.
- ATP + Cobinamide + H2O => Adenosyl cobinamide + Phosphate + Diphosphate in the cytosol. Cobinamide adenyltransferase, encoded by WP_067861728.1.
- ATP + Cob(I)alamin + H2O => Adenosylcobalamin + Phosphate + Diphosphate in the cytosol. Cob(I)alamin adenosyltransferase (EC 2.5.1.17), encoded by WP_067861728.1.
- Chorismate => 4-Hydroxybenzoate + Pyruvate in the cytosol. Chorismate pyruvate lyase (EC 4.1.3.40), encoded by WP_067868026.1.
- 4-Hydroxybenzoate + All-trans-Octaprenyl diphosphate => 3-Octaprenyl-4-hydroxybenzoate + Diphosphate in the cytosol. Hydroxybenzoate octaprenyltransferase (EC 2.5.1.39), encoded by WP_067868023.1.
- 3-Octaprenyl-4-hydroxybenzoate + H+ => 2-Octaprenylphenol + CO2 in the cytosol. Octaprenyl-hydroxybenzoate decarboxylase (EC 4.1.1.98), encoded by WP_067862994.1.
- 2-Octaprenylphenol + 0.5 O2 => 2-Octaprenyl-6-hydroxyphenol in the cytosol. 2-Octaprenylphenol hydroxylase, encoded by WP_067869137.1.
- GTP + H2O => Cyclic pyranopterin monophosphate + Diphosphate in the cytosol. Cyclic pyranopterin monophosphate synthase (EC 4.1.99.18), no gene assigned.
- D-Ribulose 5-phosphate => 3,4-dihydroxy-2-butanone 4-phosphate + Formate + H+ in the cytosol. 3,4-Dihydroxy-2-butanone-4-phosphate synthase (EC 4.1.99.12), encoded by WP_067862616.1.
- 4-(1-D-Ribitylamino)-5-aminouracil + 3,4-dihydroxy-2-butanone 4-phosphate => 6,7-Dimethyl-8-(1-D-ribityl)lumazine + 2 H2O + Phosphate in the cytosol. Riboflavin synthase (EC 2.5.1.78), encoded by WP_067862615.1 or WP_067866981.1 or WP_067869829.1.
- 2 6,7-Dimethyl-8-(1-D-ribityl)lumazine => 4-(1-D-Ribitylamino)-5-aminouracil + Riboflavin in the cytosol. Riboflavin synthase (EC 2.5.1.9), encoded by WP_067862618.1 or WP_067869829.1.
- H+ + NADPH + Riboflavin => NADP+ + Reduced riboflavin in the cytosol. Flavin reductase (EC 1.5.1.41), encoded by WP_067862991.1.
- H+ + NADH + Riboflavin => NAD+ + Reduced riboflavin in the cytosol. Flavin reductase (NAD) (EC 1.5.1.41), encoded by WP_067862991.1.
- ATP + Riboflavin => ADP + FMN + H+ in the cytosol. Riboflavin kinase (EC 2.7.1.26), encoded by WP_067862772.1.
- ATP + FMN + H+ => FAD + Diphosphate in the cytosol. FMN adenylyltransferase (EC 2.7.7.2), encoded by WP_067862772.1.
- FMN + H+ + NADH => Reduced FMN + NAD+ in the cytosol. FMN reductase (EC 1.5.1.42), encoded by WP_067862991.1 or WP_067866176.1.
- FMN + H+ + NADPH => Reduced FMN + NADP+ in the cytosol. FMN reductase (EC 1.5.1.39), encoded by WP_067862991.1.
- D-Erythrose 4-phosphate + H2O + NAD+ <=> 4-Phospho-D-erythronate + 2 H+ + NADH in the cytosol. Erythrose 4-phosphate dehydrogenase (EC 1.2.1.72), encoded by WP_067866153.1 or WP_067866640.1.
- 4-Phospho-D-erythronate + NAD+ <=> H+ + NADH + 2-Oxo-3-hydroxy-4-phosphobutanoate in the cytosol. Erythronate 4-phosphate (4per) dehydrogenase (EC 1.1.1.290), encoded by WP_067864450.1.
- L-Glutamate + 2-Oxo-3-hydroxy-4-phosphobutanoate <=> 2-Oxoglutarate + O-Phospho-4-hydroxy-L-threonine in the cytosol. O-Phospho-4-hydroxy-L-threonine:2-oxoglutarate aminotransferase (EC 2.6.1.52), encoded by WP_067867777.1.
- H2O + O-Phospho-4-hydroxy-L-threonine => 4-Hydroxy-L-threonine + Phosphate in the cytosol. 4-Hydroxy-L-threonine synthase (EC 4.2.3.1), encoded by WP_067862478.1.
- FAD + H+ + NADH => FADH2 + NAD+ in the cytosol. FAD reductase (EC 1.5.1.45), encoded by WP_067862991.1.
- FADH2 + 2 Fe3+ => FAD + 2 Fe2+ + 2 H+ in the cytosol. Fe(III) reduction, encoded by WP_067862991.1.
- ATP + L-Cysteine + L-Glutamate => ADP + Gamma-L-Glutamyl-L-cysteine + H+ + Phosphate in the cytosol. Gamma-glutamylcysteine synthetase (EC 6.3.2.2), encoded by WP_067863074.1.
- ATP + Gamma-L-Glutamyl-L-cysteine + Glycine => ADP + Reduced glutathione + H+ + Phosphate in the cytosol. Glutathione synthetase (EC 6.3.2.3), encoded by WP_067866653.1.
- Formaldehyde + Reduced glutathione <=> Hydroxymethylglutathione in the cytosol. Formaldehyde glutathione ligase (spontaneous) (EC 4.4.1.22), spontaneous (no gene).
- Hydroxymethylglutathione + NAD+ <=> S-Formylglutathione + H+ + NADH in the cytosol. Formaldehyde dehydrogenase (EC 1.1.1, 1.1.1.284), encoded by WP_067867615.1.
- S-Formylglutathione + H2O => Formate + Reduced glutathione + H+ in the cytosol. S-Formylglutathione hydralase (EC 3.1.2.12), encoded by WP_067867612.1.
- Oxidized glutathione + H+ + NADPH <=> 2 Reduced glutathione + NADP+ in the cytosol. Glutathione oxidoreductase (EC 1.8.1.7), encoded by WP_067863777.1.
- GTP + H2O => 2-Amino-4-hydroxy-6-(erythro-1,2,3-trihydroxypropyl)dihydropteridine triphosphate + Formate + H+ in the cytosol. GTP cyclohydrolase I (EC 3.5.4.16), encoded by WP_067864337.1 or WP_067867962.1.
- 2-Amino-4-hydroxy-6-(erythro-1,2,3-trihydroxypropyl)dihydropteridine triphosphate + H2O => Dihydroneopterin monophosphate + H+ + Diphosphate in the cytosol. Dihydroneopterin triphosphate pyrophosphatase (EC 3.6.1.67), encoded by WP_067862387.1 or WP_067862931.1 or WP_067863836.1 or WP_067864199.1.
- Dihydroneopterin monophosphate + H2O => Dihydroneopterin + Phosphate in the cytosol. Dihydroneopterin monophosphate dephosphorylase (EC 3.6.1.-), encoded by WP_067862931.1 or WP_067863836.1 or WP_067864199.1.
- Dihydroneopterin <=> 6-hydroxymethyl dihydropterin + Glycolaldehyde in the cytosol. Dihydroneopterin aldolase reversible (EC 4.1.2.25), encoded by WP_067865222.1.
- 6-hydroxymethyl dihydropterin + ATP => 6-hydroxymethyl-dihydropterin pyrophosphate + AMP + H+ in the cytosol. 6-hydroxymethyl-dihydropterin pyrophosphokinase (EC 2.7.6.3), encoded by WP_067865225.1 or WP_067868115.1.
- GTP + 3 H2O => 2,5-Diamino-6-(ribosylamino)-4-(3H)-pyrimidinone 5'-phosphate + Formate + 2 H+ + Diphosphate in the cytosol. GTP cyclohydrolase II (25drapp) (EC 3.5.4.25), no gene assigned.
- 2,5-Diamino-6-(ribosylamino)-4-(3H)-pyrimidinone 5'-phosphate + H+ + H2O => 5-Amino-6-(5'-phosphoribosylamino)uracil + Ammonium in the cytosol. Diaminohydroxyphosphoribosylaminopryrimidine deaminase (25drapp) (EC 3.5.4.26), encoded by WP_067863296.1.
- 5-Amino-6-(5'-phosphoribosylamino)uracil + H+ + NADPH => 5-Amino-6-(5'-phosphoribitylamino)uracil + NADP+ in the cytosol. 5-amino-6-(5-phosphoribosylamino)uracil reductase (EC 1.1.1.193), encoded by WP_067863296.1.
- 5-Amino-6-(5'-phosphoribitylamino)uracil + H2O => 4-(1-D-Ribitylamino)-5-aminouracil + Phosphate in the cytosol. Pyrimidine phosphatase (EC 3.1.3.-), no gene assigned.
- ATP + GTP => AMP + Guanosine 3'-diphosphate 5'-triphosphate + H+ in the cytosol. GTP diphosphokinase (EC 2.7.6.5), encoded by WP_067862167.1 or WP_067862183.1.
- Guanosine 3'-diphosphate 5'-triphosphate + H2O => H+ + Phosphate + Guanosine 3',5'-bis(diphosphate) in the cytosol. Guanosine-5'-triphosphate,3'-diphosphate diphosphatase (EC 3.6.1.40), encoded by WP_067863003.1.
- H2O + Guanosine 3',5'-bis(diphosphate) => GDP + Diphosphate in the cytosol. Guanosine-3',5'-bis(diphosphate) 3'-diphosphatase (EC 3.1.7.2), encoded by WP_067863099.1.
- 4-Amino-5-hydroxymethyl-2-methylpyrimidine + ATP => 4-Amino-2-methyl-5-phosphomethylpyrimidine + ADP + H+ in the cytosol. Hydroxymethylpyrimidine kinase (ATP) (EC 2.7.1.49), encoded by WP_067868014.1 or WP_067869275.1.
- Isopentenyl diphosphate <=> Dimethylallyl diphosphate in the cytosol. Isopentenyl-diphosphate D-isomerase (EC 5.3.3.2), encoded by WP_067866355.1.
- Dimethylallyl diphosphate + Isopentenyl diphosphate => Geranyl diphosphate + Diphosphate in the cytosol. Dimethylallyltranstransferase (EC 2.5.1.1), encoded by WP_082792334.1.
- Geranyl diphosphate + Isopentenyl diphosphate => Farnesyl diphosphate + Diphosphate in the cytosol. Geranyltranstransferase (EC 2.5.1.10), encoded by WP_082792334.1.
- Farnesyl diphosphate + 5 Isopentenyl diphosphate => All-trans-Octaprenyl diphosphate + 5 Diphosphate in the cytosol. Octaprenyl pyrophosphate synthase (EC 2.5.1.90), encoded by WP_067862786.1.
- 1,4-Dihydroxy-2-naphthoate + H+ + All-trans-Octaprenyl diphosphate => 2-Demethylmenaquinol 8 + CO2 + Diphosphate in the cytosol. 1,4-dihydroxy-2-naphthoate octaprenyltransferase (EC 2.5.1.74), encoded by WP_067868670.1.
- 2-Demethylmenaquinol 8 + S-Adenosyl-L-methionine => S-Adenosyl-L-homocysteine + H+ + Menaquinol 8 in the cytosol. S-adenosylmethione:2-demthylmenaquinole methyltransferase (menaquinone 8) (EC 2.1.1.163), encoded by WP_067862676.1.
- Farnesyl diphosphate + 8 Isopentenyl diphosphate => 8 Diphosphate + Undecaprenyl diphosphate in the cytosol. Undecaprenyl diphosphate synthase (EC 2.5.1, 2.5.1.31, 2.5.1.), encoded by WP_067866216.1.
- H+ + Octanoyl-ACP (n-C8:0ACP) => Acyl carrier protein + Octanoate (protein bound) in the cytosol. Lipoyl(octanoyl) transferase, encoded by WP_067866073.1.
- 3-Methyl-2-oxobutanoate + H2O + 5,10-Methylenetetrahydrofolate => 2-Dehydropantoate + 5,6,7,8-Tetrahydrofolate in the cytosol. 3-methyl-2-oxobutanoate hydroxymethyltransferase (EC 2.1.2.11), encoded by WP_067868117.1.
- 2-Dehydropantoate + H+ + NADPH => NADP+ + (R)-Pantoate in the cytosol. 2-dehydropantoate 2-reductase (EC 1.1.1.169), encoded by WP_067863661.1 or WP_067867299.1 or WP_082792449.1.
- H2O + NAD+ => AMP + 2 H+ + NMN in the cytosol. NAD diphosphatase (EC 3.6.1.9), encoded by WP_067865491.1 or WP_082792377.1.
- ATP + H+ + NMN => NAD+ + Diphosphate in the cytosol. Nicotinamide-nucleotide adenylyltransferase (EC 2.7.7.18), encoded by WP_067862507.1 or WP_067866250.1.
- ATP + NAD+ => ADP + H+ + NADP+ in the cytosol. NAD kinase (EC 2.7.1.23), encoded by WP_067866962.1.
- ATP + Deamino-NAD+ + Ammonium => AMP + H+ + NAD+ + Diphosphate in the cytosol. NAD synthase (nh3) (EC 6.3.1.5), encoded by WP_067862744.1.
- H2O + Nicotinamide => Nicotinate + Ammonium in the cytosol. Nicotinamidase (EC 3.5.1.19), encoded by WP_067866034.1.
- O-Succinylbenzoyl-CoA => CoA + 1,4-Dihydroxy-2-naphthoate in the cytosol. Naphthoate synthase (EC 4.1.3.36), encoded by WP_067867571.1.
- N-((R)-4-Phosphopantothenoyl)-L-cysteine + H+ => CO2 + Pantetheine 4'-phosphate in the cytosol. Phosphopantothenoylcysteine decarboxylase (EC 4.1.1.36), encoded by WP_067869300.1.
- ATP + H+ + Pantetheine 4'-phosphate => Dephospho-CoA + Diphosphate in the cytosol. Pantetheine-phosphate adenylyltransferase (EC 2.7.7.3), encoded by WP_067868826.1.
- ATP + Dephospho-CoA => ADP + CoA + H+ in the cytosol. Dephospho-CoA kinase (EC 2.7.1.24), encoded by WP_067862384.1.
- ATP + Pyridoxal => ADP + H+ + Pyridoxal 5'-phosphate in the cytosol. Pyridoxal kinase (EC 2.7.1.35), no gene assigned.
- S-Adenosyl-L-methionine + NADPH + L-Tyrosine => P-Cresol + 5'-Deoxyadenosine + Dehydroglycine + H+ + L-Methionine + NADP+ in the cytosol. Tyrosine lyase (EC 4.1.99.19), encoded by WP_067868852.1.
- Coproporphyrinogen III + 2 H+ + O2 => 2 CO2 + 2 H2O + Protoporphyrinogen IX in the cytosol. Coproporphyrinogen oxidase (O2 required) (EC 1.3.3.3), encoded by WP_067868566.1.
- 1.5 O2 + Protoporphyrinogen IX => 3 H2O + Protoporphyrin in the cytosol. Protoporphyrinogen oxidase (aerobic) (EC 1.3.3.4), encoded by WP_067862681.1 or WP_067866565.1.
- 2 S-Adenosyl-L-methionine + Coproporphyrinogen III => 2 CO2 + 2 5'-Deoxyadenosine + 2 L-Methionine + Protoporphyrinogen IX in the cytosol. Oxygen Independent coproporphyrinogen-III oxidase (EC 1.3.99.22), encoded by WP_067863827.1 or WP_067866684.1.
- L-Glutamate 1-semialdehyde <=> 5-Amino-4-oxopentanoate in the cytosol. Glutamate-1-semialdehyde aminotransferase (EC 5.4.3.8), encoded by WP_067868079.1.
- 2 5-Amino-4-oxopentanoate => H+ + 2 H2O + Porphobilinogen in the cytosol. Porphobilinogen synthase (EC 4.2.1.24), encoded by WP_067868802.1.
- H2O + 4 Porphobilinogen => Hydroxymethylbilane + 4 Ammonium in the cytosol. Hydroxymethylbilane synthase (EC 4.3.1.8), encoded by WP_067862979.1.
- Hydroxymethylbilane => H2O + Uroporphyrinogen III in the cytosol. Uroporphyrinogen-III synthase (EC 4.2.1.75), encoded by WP_067862982.1.
- 2 S-Adenosyl-L-methionine + Uroporphyrinogen III => 2 S-Adenosyl-L-homocysteine + Dihydrosirohydrochlorin + H+ in the cytosol. Uroporphyrinogen methyltransferase (EC 2.1.1.107), encoded by WP_067862286.1 or WP_067862985.1.
- Dihydrosirohydrochlorin + NAD+ => H+ + NADH + Sirohydrochlorin in the cytosol. Sirohydrochlorin dehydrogenase (NAD) (EC 1.3.1.76), encoded by WP_067862286.1.
- 4 H+ + Uroporphyrinogen III => 4 CO2 + Coproporphyrinogen III in the cytosol. Uroporphyrinogen decarboxylase (uroporphyrinogen III) (EC 4.1.1.37), encoded by WP_067862638.1.
- L-Glutamyl-tRNA(Glu) + H+ + NADPH => L-Glutamate 1-semialdehyde + NADP+ + TRNA (Glu) in the cytosol. Glutamyl-tRNA reductase (EC 1.2.1.70), encoded by WP_067866569.1.
- ATP + L-Glutamate + TRNA (Glu) => AMP + L-Glutamyl-tRNA(Glu) + Diphosphate in the cytosol. Glutamyl-tRNA synthetase (EC 6.1.1.24), encoded by WP_067866799.1 or WP_067868101.1.

Genes: WP_067865541.1, WP_067862478.1, WP_067864840.1, WP_067864843.1, WP_067862623.1, WP_067862676.1, WP_067864869.1, WP_067869370.1, WP_067863296.1, WP_067864057.1, WP_067869036.1, WP_067862800.1, WP_075107940.1, WP_067867681.1, WP_067861728.1, WP_067868026.1, WP_067868566.1, WP_067863827.1, WP_067866684.1, WP_067862616.1, WP_067862922.1, WP_067864021.1, WP_067868670.1, WP_067865222.1, WP_067868194.1, WP_082792334.1, WP_067862931.1, WP_067863836.1, WP_067864199.1, WP_067862387.1, WP_067862384.1, WP_067863661.1, WP_067867299.1, WP_082792449.1, WP_067862607.1, WP_067866153.1, WP_067866640.1, WP_067862991.1, WP_067867615.1, WP_067862173.1, WP_067862772.1, WP_067866176.1, WP_067868079.1, WP_067863074.1, WP_067866569.1, WP_067866799.1, WP_067868101.1, WP_067863777.1, WP_067866653.1, WP_067864337.1, WP_067867962.1, WP_067863003.1, WP_067862167.1, WP_067862183.1, WP_067868023.1, WP_067862979.1, WP_067868014.1, WP_067869275.1, WP_067865225.1, WP_067868115.1, WP_067869938.1, WP_067869941.1, WP_067866692.1, WP_067869935.1, WP_067866355.1, WP_067866073.1, WP_067866075.1, WP_067862795.1, WP_067868117.1, WP_067862802.1, WP_067865538.1, WP_067866563.1, WP_067865491.1, WP_082792377.1, WP_067866962.1, WP_067862744.1, WP_067862507.1, WP_067866250.1, WP_067866034.1, WP_067862375.1, WP_067867571.1, WP_067862786.1, WP_067867777.1, WP_067862994.1, WP_067869137.1, WP_067868120.1, WP_067865802.1, WP_067865925.1, WP_067865246.1, WP_067869006.1, WP_067864450.1, WP_067862920.1, WP_067868802.1, WP_067869300.1, WP_067863099.1, WP_067862681.1, WP_067866565.1, WP_067868826.1, WP_067868299.1, WP_067862615.1, WP_067866981.1, WP_067869829.1, WP_067862618.1, WP_067867612.1, WP_067862286.1, WP_067862612.1, WP_067862746.1, WP_067867175.1, WP_067868852.1, WP_067866216.1, WP_067862985.1, WP_067862982.1, WP_067862638.1